Pathway: Polyketide sugar unit biosynthesis - Paracoccus liaowanqingii
KEGG pathway plia00523
Organism: Paracoccus liaowanqingii (Prokaryotes > Bacteria > Alphaproteobacteria > Paracoccus)
Genes are placed on KEGG's reference pathway by orthology. The organism may not use every step.
Only part of this genome's gene assignments is listed here.
Class: Metabolism > Metabolism of terpenoids and polyketides

[dTDP-L-Rha biosynthesis, Glc-1P => dTDP-L-Rha (module M00793, partly present)]
(1) D-Glucose 1-phosphate => dTDP-glucose. Reaction R02328.
(2) dTDP-glucose => dTDP-4-oxo-6-deoxy-D-glucose. dTDP-glucose <=> dTDP-4-oxo-6-deoxy-D-glucose + H2O (R06513, EC 4.2.1.46). Catalysed by dTDP-glucose 4,6-dehydratase: rfbB (E4191_14785).
(3) dTDP-4-oxo-6-deoxy-D-glucose <=> dTDP-4-dehydro-beta-L-rhamnose (R06514, EC 5.1.3.13). Catalysed by dTDP-4-dehydrorhamnose 3,5-epimerase: rfbC (E4191_14790).
(4) dTDP-4-dehydro-beta-L-rhamnose => dTDP-L-rhamnose. dTDP-L-rhamnose + NADP+ <=> dTDP-4-dehydro-beta-L-rhamnose + NADPH + H+ (R02777, EC 1.1.1.133). Catalysed by dTDP-4-dehydrorhamnose reductase: rfbD (E4191_14780).
